O-Antigen nucleotide sugar biosynthesis - Woeseia oceani
KEGG pathway woc00541
Organism: Woeseia oceani (Prokaryotes > Bacteria > other Gammaproteobacteria > Woeseia)
Derived from the reference map by orthology, which does not show that the pathway is active here.
Class: Metabolism > Glycan biosynthesis and metabolism

## GDP-L-Fuc biosynthesis, GDP-Man => GDP-L-Fuc (module M01016, complete in this genome)
1. GDP-mannose => GDP-4-dehydro-6-deoxy-D-mannose. GDP-mannose <=> GDP-4-dehydro-6-deoxy-D-mannose + H2O (R00888, EC 4.2.1.47). Catalysed by GDPmannose 4,6-dehydratase: BA177_06685.
2. GDP-4-dehydro-6-deoxy-D-mannose => GDP-L-fucose. GDP-L-fucose + NADP+ <=> GDP-4-dehydro-6-deoxy-D-mannose + NADPH + H+ (R05692, EC 1.1.1.271). Catalysed by GDP-L-fucose synthase: BA177_06690.

## UDP-GalNAcA biosynthesis, UDP-GlcNAc => UDP-GalNAcA (module M01036, partly present)
1. UDP-N-acetyl-alpha-D-glucosamine => UDP-N-acetyl-2-amino-2-deoxy-D-glucuronate. UDP-N-acetyl-alpha-D-glucosamine + 2 NAD+ + H2O <=> UDP-N-acetyl-2-amino-2-deoxy-D-glucuronate + 2 NADH + 2 H+ (R00421, EC 1.1.1.136). Catalysed by UDP-N-acetyl-D-glucosamine/UDP-N-acetyl-D-galactosamine dehydrogenase: BA177_06605.
2. UDP-N-acetyl-2-amino-2-deoxy-D-glucuronate <=> UDP-N-acetyl-D-galactosaminuronic acid. Reaction R08706. No gene is listed for this step.
3. From the substrate of step 1: UDP-N-acetyl-alpha-D-glucosamine => UDP-N-acetyl-D-galactosamine. Reaction R00418. No gene is listed for this step.
4. UDP-N-acetyl-D-galactosamine => UDP-N-acetyl-D-galactosaminuronic acid. UDP-N-acetyl-D-galactosamine + 2 NAD+ + H2O <=> UDP-N-acetyl-D-galactosaminuronic acid + 2 NADH + 2 H+ (R06894, EC 1.1.1.-). Catalysed by UDP-N-acetyl-D-glucosamine/UDP-N-acetyl-D-galactosamine dehydrogenase: BA177_06605.

## Further reactions
  UDP-glucose => UDP-glucuronate. UDP-glucose + H2O + 2 NAD+ <=> UDP-glucuronate + 2 NADH + 2 H+ (R00286, EC 1.1.1.22). Catalysed by UDPglucose 6-dehydrogenase: BA177_06700.
  D-Mannose 1-phosphate <=> GDP-mannose. GTP + D-Mannose 1-phosphate <=> Diphosphate + GDP-mannose (R00885, EC 2.7.7.13). Catalysed by mannose-1-phosphate guanylyltransferase / mannose-6-phosphate isomerase: BA177_06705.
  D-Glucose 1-phosphate <=> UDP-glucose. UTP + D-Glucose 1-phosphate <=> Diphosphate + UDP-glucose (R00289, EC 2.7.7.9). Catalysed by UTP--glucose-1-phosphate uridylyltransferase: BA177_09820.
  N-Acetyl-alpha-D-glucosamine 1-phosphate => UDP-N-acetyl-alpha-D-glucosamine. UTP + N-Acetyl-alpha-D-glucosamine 1-phosphate <=> Diphosphate + UDP-N-acetyl-alpha-D-glucosamine (R00416, EC 2.7.7.23). Catalysed by bifunctional UDP-N-acetylglucosamine pyrophosphorylase / glucosamine-1-phosphate N-acetyltransferase: BA177_00305.

## Other genes on the map
  BA177_07025: UDP-glucose 4-epimerase GalE [K01784; EC 5.1.3.2]
  BA177_06610: capsular biosynthesis protein CpsI [K08679; EC 5.1.3.6]
  BA177_06710: phosphomannomutase [K01840; EC 5.4.2.8]

## Modules complete in this genome
  CMP-KDO biosynthesis, ribulose-5P => CMP-KDO (M00063)
  ADP-LDmanHep biosynthesis, sedoheptulose-7P => ADP-LDmanHep (M00064)
  GDP-L-Fuc biosynthesis, GDP-Man => GDP-L-Fuc (M01016)
